Organism: Dichotomicrobium thermohalophilum. Proteins placed by automatic annotation (unreviewed entries).

Sub-pathway: isopentenyl diphosphate from 1-deoxy-D-xylulose 5-phosphate
Step 1 of 6: 1-deoxy-D-xylulose-5-phosphate reductoisomerase (EC 1.1.1.267). Genes: dxr (BXY53_1537, A0A397QDV6)
  2-C-methyl-D-erythritol 4-phosphate + NADP(+) = 1-deoxy-D-xylulose 5-phosphate + NADPH + H(+) [RHEA:13717]
Step 3 of 6: 4-(cytidine 5'-diphospho)-2-C-methyl-D-erythritol kinase (EC 2.7.1.148). Genes: ispE (BXY53_0978, A0A397Q432)
  4-CDP-2-C-methyl-D-erythritol + ATP = 4-CDP-2-C-methyl-D-erythritol 2-phosphate + ADP + H(+) [RHEA:18437]
Step 4 of 6: 2-C-methyl-D-erythritol 2,4-cyclodiphosphate synthase (EC 4.6.1.12); 2-C-methyl-D-erythritol 4-phosphate cytidylyltransferase (EC 2.7.7.60). Genes: ispDF (BXY53_1604, A0A397Q623)
  4-CDP-2-C-methyl-D-erythritol 2-phosphate = 2-C-methyl-D-erythritol 2,4-cyclic diphosphate + CMP [RHEA:23864]
  2-C-methyl-D-erythritol 4-phosphate + CTP + H(+) = 4-CDP-2-C-methyl-D-erythritol + diphosphate [RHEA:13429]
Step 5 of 6: (E)-4-hydroxy-3-methylbut-2-enyl-diphosphate synthase (flavodoxin) (EC 1.17.7.3). Genes: ispG (BXY53_0695, A0A397Q750)
  (2E)-4-hydroxy-3-methylbut-2-enyl diphosphate + oxidized [flavodoxin] + H2O + 2 H(+) = 2-C-methyl-D-erythritol 2,4-cyclic diphosphate + reduced [flavodoxin] [RHEA:43604]
Step 6 of 6: 4-hydroxy-3-methylbut-2-enyl diphosphate reductase (EC 1.17.7.4). Genes: ispH (BXY53_1497, A0A397QDR3)
  isopentenyl diphosphate + 2 oxidized [2Fe-2S]-[ferredoxin] + H2O = (2E)-4-hydroxy-3-methylbut-2-enyl diphosphate + 2 reduced [2Fe-2S]-[ferredoxin] + 2 H(+) [RHEA:24488]
  dimethylallyl diphosphate + 2 oxidized [2Fe-2S]-[ferredoxin] + H2O = (2E)-4-hydroxy-3-methylbut-2-enyl diphosphate + 2 reduced [2Fe-2S]-[ferredoxin] + 2 H(+) [RHEA:24825]

Pathway: isopentenyl diphosphate biosynthesis via DXP pathway (isoprenoid biosynthesis) in Dichotomicrobium thermohalophilum.
